Lipid metabolism > galactolipid and sulfolipid biosynthesis > digalactosyldiacylglycerol synthase (DGD)
Populus trichocarpa, MapMan bin assignment (PLAZA 5.0)

Identifier: 5.3.3
Parent bin: Lipid metabolism > galactolipid and sulfolipid biosynthesis

Genes assigned to this bin (3):
- LOC7497644 (digalactosyldiacylglycerol synthase 1, chloroplastic)
- LOC7488093 (digalactosyldiacylglycerol synthase 1, chloroplastic)
- LOC7464915 (digalactosyldiacylglycerol synthase 2, chloroplastic)
